Aminoacyl-tRNA synthetases in Halovenus salina JCM 30072

Genome GCF_026410925.1 (Euryarchaeota); 21 of 26 orthologous groups present.

- AlaS, Alanyl-tRNA synthetase (COG0013; EC 6.1.1.7): OSC37_RS02390 (WP_267163006.1, 925 aa), OSC37_RS12975 (WP_267161863.1, 403 aa)
  tRNA(Ala) + L-alanine + ATP = L-alanyl-tRNA(Ala) + AMP + diphosphate
- AsnS, Aspartyl/asparaginyl-tRNA synthetase (COG0017; EC 6.1.1.22): OSC37_RS07445 (WP_267163952.1, 433 aa)
  tRNA(Asn) + L-asparagine + ATP = L-asparaginyl-tRNA(Asn) + AMP + diphosphate + H(+)
- ArgS, Arginyl-tRNA synthetase (COG0018; EC 6.1.1.19): OSC37_RS03860 (WP_267163289.1, 583 aa)
  tRNA(Arg) + L-arginine + ATP = L-arginyl-tRNA(Arg) + AMP + diphosphate
- CysS, Cysteinyl-tRNA synthetase (COG0215; EC 6.1.1.16): OSC37_RS10325 (WP_267161394.1, 495 aa)
  tRNA(Cys) + L-cysteine + ATP = L-cysteinyl-tRNA(Cys) + AMP + diphosphate
- GatA, Asp-tRNAAsn/Glu-tRNAGln amidotransferase A subunit or related amidase (COG0154; EC 6.3.5.7): OSC37_RS15410 (WP_267162322.1, 426 aa)
  L-glutamyl-tRNA(Gln) + L-glutamine + ATP + H2O = L-glutaminyl-tRNA(Gln) + L-glutamate + ADP + phosphate + H(+)
- GatB, Asp-tRNAAsn/Glu-tRNAGln amidotransferase B subunit (COG0064): OSC37_RS09800 (WP_267161293.1, 492 aa)
- GatC, Asp-tRNAAsn/Glu-tRNAGln amidotransferase C subunit (COG0721): OSC37_RS15405 (WP_267162321.1, 92 aa)
- GRS1, Glycyl-tRNA synthetase (COG0423; EC 6.1.1.14): OSC37_RS09755 (WP_267161284.1, 578 aa)
  tRNA(Gly) + glycine + ATP = glycyl-tRNA(Gly) + AMP + diphosphate
- HisS, Histidyl-tRNA synthetase (COG0124; EC 6.1.1.21): OSC37_RS00820 (WP_267162705.1, 434 aa)
  tRNA(His) + L-histidine + ATP = L-histidyl-tRNA(His) + AMP + diphosphate + H(+)
- IleS, Isoleucyl-tRNA synthetase (COG0060; EC 6.1.1.5): OSC37_RS08005 (WP_267164062.1, 1080 aa)
  tRNA(Ile) + L-isoleucine + ATP = L-isoleucyl-tRNA(Ile) + AMP + diphosphate
- LeuS, Leucyl-tRNA synthetase (COG0495; EC 6.1.1.4): OSC37_RS06225 (WP_267163733.1, 888 aa)
  tRNA(Leu) + L-leucine + ATP = L-leucyl-tRNA(Leu) + AMP + diphosphate
- LysS, Lysyl-tRNA synthetase (class I) (COG1384; EC 6.1.1.6): OSC37_RS06220 (WP_267163732.1, 548 aa)
  tRNA(Lys) + L-lysine + ATP = L-lysyl-tRNA(Lys) + AMP + diphosphate
- MetG, Methionyl-tRNA synthetase (COG0143; EC 6.1.1.10): OSC37_RS00760 (WP_267162696.1, 702 aa)
  tRNA(Met) + L-methionine + ATP = L-methionyl-tRNA(Met) + AMP + diphosphate
- PheS, Phenylalanyl-tRNA synthetase alpha subunit (COG0016; EC 6.1.1.20): OSC37_RS14080 (WP_267162069.1, 502 aa)
  tRNA(Phe) + L-phenylalanine + ATP = L-phenylalanyl-tRNA(Phe) + AMP + diphosphate + H(+)
- PheT, Phenylalanyl-tRNA synthetase beta subunit (COG0072; EC 6.1.1.20): OSC37_RS14075 (WP_267162068.1, 570 aa)
  tRNA(Phe) + L-phenylalanine + ATP = L-phenylalanyl-tRNA(Phe) + AMP + diphosphate + H(+)
- ProS, Prolyl-tRNA synthetase (COG0442; EC 6.1.1.15): OSC37_RS03090 (WP_267163140.1, 485 aa), OSC37_RS12370 (WP_267161749.1, 413 aa)
  tRNA(Pro) + L-proline + ATP = L-prolyl-tRNA(Pro) + AMP + diphosphate
- SerS, Seryl-tRNA synthetase (COG0172; EC 6.1.1.11): OSC37_RS05640 (WP_267163620.1, 460 aa)
  (1) tRNA(Ser) + L-serine + ATP = L-seryl-tRNA(Ser) + AMP + diphosphate + H(+). (2) tRNA(Sec) + L-serine + ATP = L-seryl-tRNA(Sec) + AMP + diphosphate + H(+)
- TrpS, Tryptophanyl-tRNA synthetase (COG0180; EC 6.1.1.2): OSC37_RS09370 (WP_267161207.1, 535 aa), OSC37_RS14065 (WP_267162066.1, 395 aa)
  tRNA(Trp) + L-tryptophan + ATP = L-tryptophyl-tRNA(Trp) + AMP + diphosphate + H(+)
- TyrS, Tyrosyl-tRNA synthetase (COG0162; EC 6.1.1.1): OSC37_RS06310 (WP_267163749.1, 344 aa)
  tRNA(Tyr) + L-tyrosine + ATP = L-tyrosyl-tRNA(Tyr) + AMP + diphosphate + H(+)
- ThrS, Threonyl-tRNA synthetase (COG0441; EC 6.1.1.3): OSC37_RS00600 (WP_267162665.1, 646 aa)
  tRNA(Thr) + L-threonine + ATP = L-threonyl-tRNA(Thr) + AMP + diphosphate + H(+)
- ValS, Valyl-tRNA synthetase (COG0525; EC 6.1.1.9): OSC37_RS01060 (WP_267162753.1, 897 aa)
  tRNA(Val) + L-valine + ATP = L-valyl-tRNA(Val) + AMP + diphosphate
Not found in this genome: AspS (COG0173), GlyS (COG0751), GlyQ (COG0752), LysU (COG1190), SepRS (COG2024)
